Organism: Brassica oleracea var. oleracea
Source: Boleracea_oleraceaCyc enzyme list, placed on PMN pathways by enzyme name (computationally predicted pathway/genome database)
The source copy stores no step order; order and directions below are inferred from shared metabolites.

Reaction steps:
1. GDP-β-L-gulose <=> GDP-α-D-mannose (EC 5.1.3)
   no enzyme is linked to this step in the database
2. GDP-α-D-mannose <=> GDP-β-L-galactose (EC 5.1.3.18)
   enzyme: GDP-D-mannose:GDP-L-gulose epimerase, encoded by Bo7g093020, Bo2g151840

Genes (2): Bo7g093020, Bo2g151840

This is the pathway GDP-L-galactose biosynthesis

Identifier: PWY-5115
Pathway class: GDP-sugar Biosynthesis
Linked pathways: GDP-α-D-mannose -> GDP-mannose biosynthesis; GDP-β-L-galactose -> L-ascorbate biosynthesis I (L-galactose pathway)
Evidence in the reference record: computational

Summary (from the reference record of this pathway):
General Information: GDP-L-galactose is a nucleotide-sugar that is used as biosynthetic precursor of L-galactosyl residues in polysaccharides and oligosaccharides in plants [PMID 15134748, 14991405]. The L-galactosyl residues of cell wall polysaccharides, as well as those of glycoproteins only represent relatively minor components of those compounds, which helps explain the relative scarcity of information available concerning their biosynthesis. Importantly, GDP-L-galactose is also used in L-ascorbate biosynthesis I (L-galactose pathway) in plants. Enzymatic steps: The key enzyme for the conversion of GDP-D-mannose to GDP-L-galactose is the bifunctional GDP-D-mannose 3",5"-epimerase (GME) which catalyzes the reversible, dual epimerization of GDP-D-mannose into both GDP-L-galactose and GDP-L-gulose [PMID 12954627, 16413588].
